Organism: Cenchrus purpureus
Source: MapMan bin assignment (PLAZA 5.0)

Genes assigned to this bin (2):
- GWHGAORA023210
- GWHGAORA061503

MapMan bin: Cell cycle organisation > mitosis and meiosis > meiotic recombination > meiotic crossover > FANCM-MHF DNA remodeling complex > component MHF1
Identifier: 13.3.5.5.4.2
Parent bin: Cell cycle organisation > mitosis and meiosis > meiotic recombination > meiotic crossover > FANCM-MHF DNA remodeling complex
